Organism: Fragaria vesca
Source: MapMan bin assignment (PLAZA 5.0)

Large subunit epsilon (1):
FvH4_5g25110

Large subunit beta (1):
FvH4_2g36170

Medium subunit mu (2):
FvH4_5g35480 FvH4_2g39370

Small subunit sigma (2):
FvH4_1g06580, FvH4_5g22770

MapMan bin: Vesicle trafficking > post-Golgi trafficking > clathrin coated vesicle (CCV) machinery > AP-4 vacuole cargo adaptor complex
Identifier: 22.3.1.5
Parent bin: Vesicle trafficking > post-Golgi trafficking > clathrin coated vesicle (CCV) machinery
Child terms with annotated genes: Vesicle trafficking > post-Golgi trafficking > clathrin coated vesicle (CCV) machinery > AP-4 vacuole cargo adaptor complex > large subunit epsilon (AP4E) (1); Vesicle trafficking > post-Golgi trafficking > clathrin coated vesicle (CCV) machinery > AP-4 vacuole cargo adaptor complex > large subunit beta (AP4B) (1); Vesicle trafficking > post-Golgi trafficking > clathrin coated vesicle (CCV) machinery > AP-4 vacuole cargo adaptor complex > medium subunit mu (AP4M) (2); Vesicle trafficking > post-Golgi trafficking > clathrin coated vesicle (CCV) machinery > AP-4 vacuole cargo adaptor complex > small subunit sigma (AP4S) (2)
